DNA replication - Kosmotoga pacifica
KEGG pathway kpf03030
Organism: Kosmotoga pacifica (Prokaryotes > Bacteria > Thermotogota > Kosmotoga)
Derived from the reference map by orthology, which does not show that the pathway is active here.
Class: Genetic Information Processing > Replication and repair

## Genes
- IX53_05315: DNA polymerase III subunit epsilon [K02342; EC 2.7.7.7]
- IX53_09565: DNA polymerase III subunit epsilon [K02342; EC 2.7.7.7]
- IX53_08585: hypothetical protein [K02337; EC 2.7.7.7]
- polC (IX53_05215): DNA polymerase III PolC [K03763; EC 2.7.7.7]
- IX53_02090: hypothetical protein [K02343; EC 2.7.7.7]
- IX53_08710: hypothetical protein [K02340; EC 2.7.7.7]
- IX53_08905: DNA polymerase III subunit beta [K02338; EC 2.7.7.7]
- IX53_03330: DNA helicase [K02314; EC 5.6.2.3]
- IX53_10120: hypothetical protein [K02316; EC 2.7.7.101]
- IX53_09950: single-stranded DNA-binding protein [K03111]
- IX53_09080: ribonuclease HII [K03470; EC 3.1.26.4]
- IX53_01970: DNA polymerase [K02335; EC 2.7.7.7]
- ligA (IX53_08995): NAD-dependent DNA ligase LigA [K01972; EC 6.5.1.2]
